Terpenoid backbone biosynthesis in Gemmiger formicilis ERR1203953
Subsystem of AGORA2 Gemmiger formicilis ERR1203953, a genome-scale metabolic model of Gemmiger formicilis ERR1203953, version 2.01. It holds 11 reactions and 6 genes.
Reactions are grouped by the subsystem they have in other AGORA2 strains.

reaction | equation | compartment | EC | gene rule | PMID
DXPS: 1-deoxy-D-xylulose 5-phosphate synthase | Glyceraldehyde 3-phosphate + H+ + Pyruvate → CO2 + 1-deoxy-D-xylulose 5-phosphate | cytoplasm | 4.1.3.37 | ERR1203953.contigs.RAST.CDS.1552 | -
DXPRIr: 1-deoxy-D-xylulose reductoisomerase, reversible | 1-deoxy-D-xylulose 5-phosphate + H+ + NADPH ⇌ 2-C-methyl-D-erythritol 4-phosphate + NADP+ | cytoplasm | 1.1.1.267 | ERR1203953.contigs.RAST.CDS.465 | -
MEPCT: 2-C-methyl-D-erythritol 4-phosphate cytidylyltransferase | 2-C-methyl-D-erythritol 4-phosphate + CTP + H+ → 4-(cytidine 5-diphospho)-2-C-methyl-D-erythritol + Diphosphate | cytoplasm | 2.7.7.60 | - | -
CDPMEK: 4-(cytidine 5-diphospho)-2-C-methyl-D-erythritol kinase | 4-(cytidine 5-diphospho)-2-C-methyl-D-erythritol + ATP → 2-phospho-4-(cytidine 5-diphospho)-2-C-methyl-D-erythritol + ADP + H+ | cytoplasm | 2.7.1.148 | ERR1203953.contigs.RAST.CDS.1748 | -
MECDPS: 2-C-methyl-D-erythritol 2,4-cyclodiphosphate synthase | 2-phospho-4-(cytidine 5-diphospho)-2-C-methyl-D-erythritol → 2-C-methyl-D-erythritol 2,4-cyclodiphosphate + CMP | cytoplasm | 4.6.1.12 | ERR1203953.contigs.RAST.CDS.902 | -
MECDPDH2: 2C-methyl-D-erythritol 2,4 cyclodiphosphate dehydratase | 2-C-methyl-D-erythritol 2,4-cyclodiphosphate + NADH → 1-hydroxy-2-methyl-2-(E)-butenyl 4-diphosphate + H2O + NAD+ | cytoplasm | 1.17.7.1 | ERR1203953.contigs.RAST.CDS.463 | -
DMPPS: 1-hydroxy-2-methyl-2-(E)-butenyl 4-diphosphate reductase (dmpp) | 1-hydroxy-2-methyl-2-(E)-butenyl 4-diphosphate + H+ + NADH → Dimethylallyl diphosphate + H2O + NAD+ | cytoplasm | 1.17.1.2 | - | -
GGTT: geranylgeranyltranstransferase | 2-trans,6-trans,10-trans-geranylgeranyl diphosphate(3-) + Isopentenyl diphosphate → all-trans-Pentaprenyl diphosphate + Diphosphate | cytoplasm | 2.5.1.81 | ERR1203953.contigs.RAST.CDS.1533 | -
PPTT: trans-pentaprenyltranstransferase | Isopentenyl diphosphate + all-trans-Pentaprenyl diphosphate → all-trans-Hexaprenyl diphosphate + Diphosphate | cytoplasm | 2.5.1.90 | ERR1203953.contigs.RAST.CDS.1533 | -
HEXTT: trans-hexaprenyltranstransferase | all-trans-Hexaprenyl diphosphate + Isopentenyl diphosphate → all-trans-Heptaprenyl diphosphate + Diphosphate | cytoplasm | 2.5.1.30 | ERR1203953.contigs.RAST.CDS.1533 and unknown gene | -
HETT: all-trans-Heptaprenyltransferase | all-trans-Heptaprenyl diphosphate + Isopentenyl diphosphate → all-trans-Octaprenyl diphosphate + Diphosphate | cytoplasm | 2.5.1.90 | - | -